# RNA processing > organelle machinery > RNA modification > C-to-U RNA editing > PPR-type RNA editing factor activities > RNA editing factor (REME1)

Organism: Spirodela polyrhiza
Source: MapMan bin assignment (MapMan store resource 545)

Genes assigned to this bin (1):
- spipo10g0019700

Identifier: 16.6.2.2.4.23
Parent bin: RNA processing > organelle machinery > RNA modification > C-to-U RNA editing > PPR-type RNA editing factor activities
